KBase model GCF_000828915.1, a genome-scale metabolic model of Serpentinimonas maccroryi: subsystems with one or two reactions
The model file names no subsystems; reactions are grouped by the subsystem or pathway that their identifiers have in BiGG, VMH, KEGG or MetaCyc, so a group may be only a fragment of its pathway.

Biosynthesis of siderophore group nonribosomal peptides
1. Isochorismate pyruvate-hydrolase (rxn02177_c0), EC 3.3.2.1
   H2O + Isochorismate => Pyruvate + 2,3-Dihydroxy-2,3-dihydrobenzoate  (cytosol)
   Genes: SMCB_RS04635

Benzoate degradation
1. (S)-3-Hydroxybutanoyl-CoA:NADP+ oxidoreductase (rxn01452_c0), EC 1.1.1.157
   NADP + (S)-3-Hydroxybutyryl-CoA <=> NADPH + H+ + Acetoacetyl-CoA  (cytosol)
   Genes: SMCB_RS00550

Cysteine Metabolism
1. Sulfate adenyltransferase (rxn09240_c0)
   H2O + ATP + GTP + Sulfate <=> Phosphate + PPi + GDP + H+ + APS  (cytosol)
   Genes: SMCB_RS10990 and SMCB_RS05320 and SMCB_RS05325

superpathway of (Kdo)2-lipid A biosynthesis
1. D-arabinose-5-phosphate aldose-ketose-isomerase (rxn01117_c0), EC 5.3.1.13
   D-Arabinose5-phosphate <=> D-Ribulose5-phosphate  (cytosol)
   Genes: SMCB_RS09005

(aminomethyl)phosphonate degradation
1. diphosphate phosphohydrolase (rxn00001_c0), EC 3.6.1.1
   H2O + PPi => 2 Phosphate + H+  (cytosol)
   Genes: SMCB_RS07460

Taurine and hypotaurine metabolism
1. ATP:acetate phosphotransferase (rxn00225_c0), EC 2.7.2.1, 2.7.2.15
   ATP + Acetate <=> ADP + Acetylphosphate  (cytosol)
   Genes: SMCB_RS11120
2. acetyl-CoA:phosphate acetyltransferase (rxn00173_c0), EC 2.3.1.8
   Phosphate + Acetyl-CoA <=> CoA + Acetylphosphate  (cytosol)
   Genes: SMCB_RS11780 and SMCB_RS11140

Transport, Vacuolar
1. H2Ot5 (rxn05319_c0)
   H2O [cytosol] => H2O [extracellular space]
2. L-lysine transport out via proton antiport reversible (rxn05305_c0)
   L-Lysine [cytosol] + H+ [extracellular space] <=> L-Lysine [extracellular space] + H+ [cytosol]
   Genes: SMCB_RS11995 and SMCB_RS10820 and SMCB_RS10810

Inositol phosphate metabolism
1. 1D-myo-Inositol 1-phosphate phosphohydrolase (rxn00881_c0), EC 3.1.3.25
   H2O + Inositol 1-phosphate => Phosphate + L-Inositol  (cytosol)
   Genes: SMCB_RS01720
2. 1D-myo-Inositol 4-phosphate phosphohydrolase (rxn00882_c0), EC 3.1.3.25
   H2O + Inositol 4-phosphate => Phosphate + L-Inositol  (cytosol)
   Genes: SMCB_RS01720

Purine and Pyrimidine Biosynthesis
1. dihydroorotic acid (menaquinone-8) (rxn08336_c0), EC 1.3.3.1
   S-Dihydroorotate + Menaquinone 8 => Orotate + Menaquinol 8  (cytosol)
   Genes: SMCB_RS06755

Naphthalene degradation
1. rxn04713 (rxn04713_c0), EC 2.8.3.-
   Succinyl-CoA + Naphthyl-2-methyl-succinic acid <=> Succinate + Naphthyl-2-methyl-succinyl-CoA  (cytosol)
   Genes: SMCB_RS04000

Teichoic acid biosynthesis
1. trans-hexaprenyltranstransferase (rxn03891_c0), EC 2.5.1.-, 2.5.1.30
   Isopentenyldiphosphate + all-trans-Hexaprenyl diphosphate => PPi + H+ + all-trans-Heptaprenyl diphosphate  (cytosol)
   Genes: SMCB_RS09885

superpathway of phospholipid biosynthesis I (bacteria)
1. acyl-CoA:sn-glycerol-3-phosphate 1-O-acyltransferase (rxn10204_c0), EC 2.3.1.15
   Glycerol-3-phosphate + strcoa => CoA + 1-octadecanoyl-sn-glycerol 3-phosphate  (cytosol)
   Genes: SMCB_RS02570 and SMCB_RS08395

Peptidoglycan Metabolism
1. Undecaprenyl-diphospho-N-acetylmuramoyl-(N-acetylglucosamine)- (rxn03406_c0), EC 6.3.1.2
   ATP + NH3 + Undecaprenyl-diphospho-N-acetylmuramoyl-(N-acetylglucosamine)-L-alanyl-D-glutamyl-L-lysyl-D-alanyl-D-alanine => ADP + Phosphate + H+ + Undecaprenyl-diphospho-N-acetylmuramoyl-(N-acetylglucosamine)-L-alanyl-D-glutaminyl-L-lysyl-D-alanyl-D-alanine  (cytosol)
   Genes: SMCB_RS00875

Galactose metabolism
1. ATP:D-tagatose-6-phosphate 1-phosphotransferase (rxn02314_c0), EC 2.7.1.11, 2.7.1.144, 2.7.1.56
   ATP + D-Tagatose 6-phosphate <=> ADP + H+ + D-Tagatose 1,6-biphosphate  (cytosol)
   Genes: SMCB_RS11305
2. UDPglucose 4-epimerase (rxn00214_c0), EC 5.1.3.2
   UDP-glucose <=> UDP-galactose  (cytosol)
   Genes: SMCB_RS02705

superoxide radicals degradation
1. Superoxide:superoxide oxidoreductase (rxn00206_c0), EC 1.15.1.1
   2 H+ + 2 O2- => O2 + H2O2  (cytosol)
   Genes: (SMCB_RS05020 and SMCB_RS08080) or SMCB_RS08080

superpathway of chorismate metabolism
1. GTP 7,8-8,9-dihydrolase (rxn00299_c0), EC 3.5.4.16
   H2O + GTP => Formate + H+ + 7,8-Dihydroneopterin 3'-triphosphate  (cytosol)
   Genes: SMCB_RS06140
2. 1,4-dihydroxy-2-naphthoate octaprenyltransferase (rxn08333_c0), EC 2.5.1.74
   1-4-Dihydroxy-2-naphthoate + Farnesylfarnesylgeraniol => CO2 + PPi + 2-Demethylmenaquinol 8  (cytosol)

Citric Acid Cycle
1. fumarate reductase (rxn08527_c0), EC 1.3.99.1
   Fumarate + Menaquinol 8 <=> Succinate + Menaquinone 8  (cytosol)
   Genes: SMCB_RS08155 or (SMCB_RS08150 and SMCB_RS08145) or (SMCB_RS08160 and SMCB_RS08155)
2. fumarate reductase (rxn08528_c0), EC 1.3.99.1
   Fumarate + 2-Demethylmenaquinol 8 <=> Succinate + 2-Demethylmenaquinone 8  (cytosol)
   Genes: SMCB_RS08155 or (SMCB_RS08150 and SMCB_RS08145) or (SMCB_RS08160 and SMCB_RS08155)

Oxidoreduction of electron transfer metabolites
1. NADH dehydrogenase (ubiquinone-8 & 3.5 protons) (rxn10122_c0), EC 1.6.5.3
   NADH [cytosol] + 4.5 H+ [cytosol] + Ubiquinone-8 [cytosol] <=> NAD [cytosol] + 3.5 H+ [extracellular space] + Ubiquinol-8 [cytosol]
   Genes: SMCB_RS06480 and SMCB_RS06490 and SMCB_RS06440 and SMCB_RS06450 and SMCB_RS06470 and SMCB_RS06495 and SMCB_RS06475 and SMCB_RS06430 and SMCB_RS06460 and SMCB_RS06485 and SMCB_RS06445 and SMCB_RS06465 and SMCB_RS04030 and SMCB_RS06435 and SMCB_RS06455

rubber biosynthesis
1. Farnesyl diphosphate:Isopentenyl diphosphate farnesyl cistransferase (rxn03843_c0), EC 2.5.1.-
   Isopentenyldiphosphate + Farnesyldiphosphate => PPi + H+ + trans,trans,cis-Geranylgeranyl diphosphate  (cytosol)
   Genes: SMCB_RS06600

Alanine and Aspartate Metabolism
1. D-Amino acid dehydrogenase (rxn08291_c0), EC 1.4.99.1
   H2O + FAD + H+ + D-Alanine <=> NH3 + Pyruvate + FADH2  (cytosol)
   Genes: SMCB_RS00345 and SMCB_RS10765

Lipids
1. acyl-CoA dehydrogenase (hexadecanoyl-CoA) (rxn05732_c0)
   NADH + H+ + (2E)-Hexadecenoyl-CoA => NAD + Palmitoyl-CoA  (cytosol)
   Genes: SMCB_RS08665

ATP biosynthesis
1. F(1)-ATPase (rxn10042_c0), EC 3.6.3.14, 7.1.2.2
   ADP [cytosol] + Phosphate [cytosol] + 4 H+ [extracellular space] <=> H2O [cytosol] + ATP [cytosol] + 3 H+ [cytosol]
   Genes: SMCB_RS00115 and SMCB_RS00095 and SMCB_RS00100 and SMCB_RS00105 and SMCB_RS00110

adenosylcobalamin biosynthesis II (aerobic)
1. S-adenosyl-L-methionine:uroporphyrinogen-III C-methyltransferase (rxn05005_c0), EC 2.1.1.107
   S-Adenosyl-L-methionine + UroporphyrinogenIII <=> S-Adenosyl-homocysteine + H+ + Precorrin 1  (cytosol)
   Genes: SMCB_RS04945
2. S-adenosyl-L-methionine:precorrin-1 C-methyltransferase (rxn05006_c0), EC 2.1.1.107
   S-Adenosyl-L-methionine + Precorrin 1 <=> S-Adenosyl-homocysteine + Precorrin 2  (cytosol)
   Genes: SMCB_RS04945

Starch and sucrose metabolism
1. CTP:alpha-D-glucose-1-phosphate cytidylyltransferase (rxn00702_c0), EC 2.7.7.33
   CTP + Glucose-1-phosphate <=> PPi + CDP-glucose  (cytosol)
   Genes: SMCB_RS06180

ophiobolin F biosynthesis
1. geranylgeranyl-diphosphate:isopentenyl-diphosphate transtransferase (rxn05287_c0), EC 2.5.1.81
   Isopentenyldiphosphate + Geranylgeranyl diphosphate => PPi + H+ + pendp  (cytosol)
   Genes: SMCB_RS09885

aerobic respiration I (cytochrome c)
1. fumarate reductase complex (i.e. FRD, involved in anaerobic respiration, repressed in aerobic respiration) (rxn09272_c0), EC 1.3.5.1, 1.3.99.1
   Succinate + Ubiquinone-8 <=> Fumarate + Ubiquinol-8  (cytosol)
   Genes: SMCB_RS08155 or (SMCB_RS08150 and SMCB_RS08145) or (SMCB_RS08160 and SMCB_RS08155)

Quinone Biosynthesis
1. PPTT (rxn03892_c0), EC 2.5.1.-, 2.5.1.33
   Isopentenyldiphosphate + pendp => PPi + H+ + all-trans-Hexaprenyl diphosphate  (cytosol)
   Genes: SMCB_RS09885

Transport, extracellular
1. phosphate transport in/out via three Na+ symporter (rxn05313_c0), EC 2.A.58.-.-
   Phosphate [extracellular space] + 3 Na+ [extracellular space] <=> Phosphate [cytosol] + 3 Na+ [cytosol]
   Genes: SMCB_RS05690
2. calcium transport in/out via proton antiporter (rxn05514_c0), EC 2.A.19.-.-
   Ca2+ [extracellular space] + H+ [cytosol] => Ca2+ [cytosol] + H+ [extracellular space]

pyruvate fermentation to hexanol (engineered)
1. trans-2-hexenoyl-CoA  reductase (NAD+) (rxn10010_c0), EC 1.3.1.44
   NADH + H+ + (2E)-Hexenoyl-CoA => NAD + Hexanoyl-CoA  (cytosol)
   Genes: SMCB_RS08665

long-chain fatty acid activation
1. acyl-coenzyme A ligase (rxn09449_c0), EC 6.2.1.3
   ATP + CoA + ocdca => PPi + AMP + H+ + strcoa  (cytosol)
   Genes: SMCB_RS08935 and SMCB_RS11490 and SMCB_RS10295 and SMCB_RS01005
2. acyl-coenzyme A ligase (rxn05736_c0), EC 6.2.1.3
   ATP + CoA + Myristic acid => PPi + AMP + H+ + Myristoyl-CoA  (cytosol)
   Genes: SMCB_RS08935 and SMCB_RS10295 and SMCB_RS11490 and SMCB_RS01005

Valine, leucine, and isoleucine metabolism
1. 3-Hydroxy-2-methylpropanoate:NAD+ oxidoreductase (rxn01480_c0), EC 1.1.1.31
   NAD + 3-Hydroxyisobutyrate <=> NADH + H+ + 3-Oxo-2-methylpropanoate  (cytosol)
   Genes: SMCB_RS00935 and SMCB_RS05405 and SMCB_RS04765

Carbon fixation pathways in prokaryotes
1. Succinate:(acceptor) oxidoreductase (rxn00288_c0), EC 1.3.99.1
   Fumarate + FADH2 => FAD + Succinate + H+  (cytosol)
   Genes: SMCB_RS08145 or SMCB_RS08150 or (SMCB_RS08155 and SMCB_RS08160)

superpathway of cytosolic glycolysis (plants), pyruvate dehydrogenase and TCA cycle
1. 2-Oxoglutarate dehydrogenase complex (rxn08094_c0), EC 1.2.1.M9, 1.2.4.2, 1.8.1.4
   NAD + CoA + 2-Oxoglutarate <=> NADH + CO2 + Succinyl-CoA  (cytosol)
   Genes: SMCB_RS05490 or SMCB_RS05480 or SMCB_RS05485

Channel-type facilitator
1. potassium transport out via proton antiport (rxn05596_c0), EC 2.A.37.-.-
   H+ [extracellular space] + K+ [cytosol] <=> H+ [cytosol] + K+ [extracellular space]
   Genes: (SMCB_RS08835 and SMCB_RS08840) or SMCB_RS08845

Carbohydrates and related molecules
1. (R,R)-tartrate carboxy-lyase (D-glycerate-forming) (rxn01285_c0), EC 4.1.1.73
   H+ + Tartrate => CO2 + Glycerate  (cytosol)
   Genes: SMCB_RS04470

Nucleotide Metabolism
1. adenylate kinase (Inorganic triphosphate) (rxn10052_c0)
   AMP + Triphosphate <=> ADP + PPi  (cytosol)
   Genes: SMCB_RS05055

Aminobenzoate degradation
1. 4-Nitrophenyl phosphate phosphohydrolase (rxn02166_c0), EC 3.1.3.1, 3.1.3.2, 3.1.3.41
   H2O + 4-Nitrophenyl phosphate => Phosphate + PNP  (cytosol)
   Genes: SMCB_RS01155 and SMCB_RS07915 and SMCB_RS08745

superpathway of histidine, purine, and pyrimidine biosynthesis
1. (S)-dihydroorotate:quinone oxidoreductase (rxn08335_c0), EC 1.3.3.1, 1.3.5.2
   S-Dihydroorotate + Ubiquinone-8 => Orotate + Ubiquinol-8  (cytosol)
   Genes: SMCB_RS06755

Respiration
1. Ferredoxin:NADP+ oxidoreductase (rxn05937_c0), EC 1.18.1.2
   NADP + H+ + Reducedferredoxin <=> NADPH + Oxidizedferredoxin  (cytosol)
   Genes: SMCB_RS05800

sedoheptulose bisphosphate bypass
1. ATP:Sedoheptulose 7-phosphate 1-phosphotransferase (rxn01343_c0), EC 2.7.1.11
   ATP + Sedoheptulose7-phosphate <=> ADP + H+ + Sedoheptulose 1,7-bisphosphate  (cytosol)
   Genes: SMCB_RS11305

pentose phosphate pathway (oxidative branch) I
1. D-glucose-6-phosphate:NADP+ 1-oxidoreductase (rxn00604_c0), EC 1.1.1.363, 1.1.1.49
   NADP + D-glucose-6-phosphate <=> NADPH + H+ + 6-phospho-D-glucono-1-5-lactone  (cytosol)
   Genes: SMCB_RS05155

beta-alanine biosynthesis II
1. Propanoate:CoA ligase (AMP-forming) (rxn00674_c0), EC 6.2.1.1, 6.2.1.17
   ATP + CoA + Propionate <=> PPi + AMP + H+ + Propionyl-CoA  (cytosol)
   Genes: SMCB_RS06325

Fatty acid activation
1. fatty-acid--CoA ligase (octadecenoate) (rxn09448_c0)
   ATP + CoA + octadecenoate => PPi + AMP + Octadecenoyl-CoA  (cytosol)
   Genes: SMCB_RS08935 and SMCB_RS10295 and SMCB_RS11490 and SMCB_RS01005

Threonine and Lysine Metabolism
1. diaminopimelate dehydrogenase (rxn10484_c0)
   NADPH + NH3 + 2 H+ + tetrahydrodipicolinate => NADP + meso-2,6-Diaminopimelate  (cytosol)

L-lysine biosynthesis I
1. L-Aspartate-4-semialdehyde hydro-lyase (adding pyruvate and cyclizing) (rxn01644_c0), EC 4.2.1.52
   Pyruvate + L-Aspartate4-semialdehyde => 2 H2O + H+ + Dihydrodipicolinate  (cytosol)

L-leucine degradation I
1. 4-methyl-2-oxopentanoate:NAD+ oxidoreductase (CoA-mehtylpropanoylating) (rxn01207_c0), EC 1.2.1.25
   NADH + CO2 + Isovaleryl-CoA => NAD + CoA + 4MOP  (cytosol)

Lipid A-core biosynthesis (E. coli K-12)
1. heptosyltransferase I (LPS core synthesis) (rxn08710_c0), EC 2.4.-.-
   3 H+ + kdo2-lipid a + ADP-L-glycero-D-manno-heptose => ADP + heptosyl-kdo2-lipidA  (cytosol)
2. heptosyltransferase II (LPS core synthesis) (rxn08711_c0), EC 2.-.-.-
   ADP-L-glycero-D-manno-heptose + heptosyl-kdo2-lipidA => ADP + heptosyl-heptosyl-kdo2-lipidA  (cytosol)